Organism: Amborella trichopoda
Source: MapMan bin assignment (PLAZA 5.0)

Catalytic subunit LCB1 (1):
ATR0222G029

Catalytic subunit LCB2 (1):
ATR0661G050

Small regulatory subunit ssSPT (1):
ATR0733G176

MapMan bin: Lipid metabolism > sphingolipid biosynthesis > serine C-palmitoyltransferase complex
Identifier: 5.4.1
Parent bin: Lipid metabolism > sphingolipid biosynthesis
Child terms with annotated genes: Lipid metabolism > sphingolipid biosynthesis > serine C-palmitoyltransferase complex > catalytic subunit LCB1 (1); Lipid metabolism > sphingolipid biosynthesis > serine C-palmitoyltransferase complex > catalytic subunit LCB2 (1); Lipid metabolism > sphingolipid biosynthesis > serine C-palmitoyltransferase complex > small regulatory subunit ssSPT (1)
